Purine nucleoside salvage in Leucobacter viscericola

Class: Purine metabolism. Proteins placed by automatic annotation (unreviewed entries).

Member: purine-nucleoside phosphorylase (EC 2.4.2.1). Genes: G7068_07640 (A0A6G7XEU5)
  a purine 2'-deoxy-D-ribonucleoside + phosphate = a purine nucleobase + 2-deoxy-alpha-D-ribose 1-phosphate [RHEA:36431]
